One subsystem of Gut microbiome atlas model msp_0509, a genome-scale metabolic model of Evtepia gabavorus (metagenomic species pangenome msp_0509): 15 reactions.
The model file names no subsystems; reactions are grouped by the subsystem or pathway that their identifiers have in BiGG, VMH, KEGG or MetaCyc, so a group may be only a fragment of its pathway.

1. 5,6,7,8-Tetrahydrofolate:NAD+ oxidoreductase, EC 1.5.1.3
   NADH + H+ + Dihydrofolate => NAD + Tetrahydrofolate  (cytosol)

2. Formate:tetrahydrofolate ligase (ADP-forming), EC 3.5.4.9, 6.3.4.3
   ATP + Formate + Tetrahydrofolate => ADP + Phosphate + 10-Formyltetrahydrofolate  (cytosol)

3. 5,10-Methenyltetrahydrofolate 5-hydrolase(decyclizing), EC 3.5.4.9, 6.3.4.3
   H2O + 5-10-Methenyltetrahydrofolate <=> H+ + 10-Formyltetrahydrofolate  (cytosol)

4. 10-Formyltetrahydrofolate:L-methionyl-tRNA N-formyltransferase, EC 2.1.2.9
   10-Formyltetrahydrofolate + L-Methionyl-tRNA => H+ + Tetrahydrofolate + N-Formylmethionyl-tRNA  (cytosol)

5. dihydrofolate reductase, EC 1.5.1.3
   2 NADP + Tetrahydrofolate => 2 NADPH + 2 H+ + Folate  (cytosol)

6. 5,6,7,8-Tetrahydrofolate:NAD+ oxidoreductase, EC 1.5.1.3
   2 NAD + Tetrahydrofolate <=> 2 NADH + 2 H+ + Folate  (cytosol)

7. 5,6,7,8-Tetrahydrofolate:NADP+ oxidoreductase, EC 1.5.1.3
   NADPH + H+ + Dihydrofolate => NADP + Tetrahydrofolate  (cytosol)

8. 5,10-methylenetetrahydrofolate:NADP+ oxidoreductase, EC 1.5.1.5
   NADP + 5-10-Methylenetetrahydrofolate <=> NADPH + 5-10-Methenyltetrahydrofolate  (cytosol)

9. S-Aminomethyldihydrolipoylprotein:(6S)-tetrahydrofolate, EC 2.1.2.10
   H2O + 5-10-Methenyltetrahydrofolate <=> H+ + 5-Formyltetrahydrofolate  (cytosol)

10. 5-Formyltetrahydrofolate cyclo-ligase (ADP-forming), EC 6.3.3.2
   ATP + 5-Formyltetrahydrofolate => ADP + Phosphate + 5-10-Methenyltetrahydrofolate  (cytosol)

11. rxn03005, EC 2.1.2.2
   H2O + 5-10-Methenyltetrahydrofolate + GAR => 2 H+ + Tetrahydrofolate + N-Formyl-GAR  (cytosol)

12. 5-methyltetrahydrofolate:NADP+ oxidoreductase, EC 1.5.1.20, 1.7.99.5
   NADPH + H+ + 5-10-Methylenetetrahydrofolate => NADP + 5-Methyltetrahydrofolate  (cytosol)

13. Dihydrofolate:NAD+ oxidoreductase, EC 1.5.1.3
   NAD + Dihydrofolate => NADH + H+ + Folate  (cytosol)

14. Dihydrofolate:NADP+ oxidoreductase, EC 1.5.1.3
   NADP + Dihydrofolate => NADPH + H+ + Folate  (cytosol)

15. 5-methyltetrahydrofolate:NAD+ oxidoreductase, EC 1.5.1.20
   NADH + H+ + 5-10-Methylenetetrahydrofolate => NAD + 5-Methyltetrahydrofolate  (cytosol)

Subsystem: One carbon pool by folate